Aminosugar metabolism in Aeromonas caviae FDAARGOS 75
Subsystem of AGORA2 Aeromonas caviae FDAARGOS 75, a genome-scale metabolic model of Aeromonas caviae FDAARGOS 75, version 2.01. It holds 9 reactions and 12 genes.

1. N-acetylneuraminate synthase, EC 2.5.1.56, 4.1.3.19
   N-acetyl-D-mannosamine + H2O + Phosphoenolpyruvate → N-acetylneuraminate + phosphate  (cytosol)
   Genes: Aeromonas_caviae_FDAARGOS_75__.RAST.CDS.3492

2. N-Acetylglucosamine-6-Phosphate Deacetylase, EC 3.5.1.25
   N-acetyl-D-glucosamine 6-phosphate(2-) + H2O → Acetate + D-Glucosamine 6-phosphate  (cytosol)
   Genes: Aeromonas_caviae_FDAARGOS_75__.RAST.CDS.3681

3. Glucosamine-6-Phosphate Deaminase, EC 3.5.99.6
   D-Glucosamine 6-phosphate + H2O → D-Fructose 6-phosphate + Ammonium  (cytosol)
   Genes: Aeromonas_caviae_FDAARGOS_75__.RAST.CDS.3680

4. Glutamine-Fructose-6-Phosphate Transaminase, EC 2.6.1.16
   D-Fructose 6-phosphate + L-glutamine → D-Glucosamine 6-phosphate + L-glutamate  (cytosol)
   Genes: Aeromonas_caviae_FDAARGOS_75__.RAST.CDS.779

5. Hexosaminidase, EC 3.2.1.52
   N,N-diacetylchitobiose + H2O ⇌ 2 N-acetyl-D-glucosamine  (cytosol)
   Genes: Aeromonas_caviae_FDAARGOS_75__.RAST.CDS.3062 or Aeromonas_caviae_FDAARGOS_75__.RAST.CDS.3678

6. UDP-N-Acetylglucosamine Diphosphorylase, EC 2.7.7.23
   N-Acetyl-D-glucosamine 1-phosphate + H+ + UTP → Diphosphate + UDP-N-acetyl-alpha-D-glucosamine(2-)  (cytosol)
   Genes: Aeromonas_caviae_FDAARGOS_75__.RAST.CDS.785 and Aeromonas_caviae_FDAARGOS_75__.RAST.CDS.785

7. UDP-N-Acetylglucosamine 4-Epimerase, EC 5.1.3.7
   UDP-N-acetyl-alpha-D-glucosamine(2-) ⇌ UDP-N-acetyl-D-galactosamine(2-)  (cytosol)
   Genes: Aeromonas_caviae_FDAARGOS_75__.RAST.CDS.1827 or Aeromonas_caviae_FDAARGOS_75__.RAST.CDS.3252 or Aeromonas_caviae_FDAARGOS_75__.RAST.CDS.987

8. UDP-N-acetylglucosamine acyltransferase, EC 2.3.1.129
   (R)-3-Hydroxytetradecanoyl-[acyl-carrier protein] + UDP-N-acetyl-alpha-D-glucosamine(2-) ⇌ acyl carrier protein + UDP-3-O-(3-hydroxytetradecanoyl)-N-acetylglucosamine  (cytosol)
   Genes: Aeromonas_caviae_FDAARGOS_75__.RAST.CDS.1925

9. UDP-N-acetylglucosamine 1-carboxyvinyltransferase (EC 2.5.1.7)
   Phosphoenolpyruvate + UDP-N-acetyl-alpha-D-glucosamine(2-) ⇌ phosphate + UDP-N-acetyl-3-O-(1-carboxyvinyl)-D-glucosamine  (cytosol)
   Genes: Aeromonas_caviae_FDAARGOS_75__.RAST.CDS.429